Organism: Digitaria exilis
Source: MapMan bin assignment (PLAZA 5.0)

Genes assigned to this bin (4):
Dexi1B01G0013330, Dexi2B01G0012680, Dexi1A01G0014130, Dexi2A01G0013530

MapMan bin: Cytoskeleton organisation > microtubular network > microtubule Tubulin heterodimer formation > gamma-Tubulin Ring Complex (gamma-TuRC) > regulatory component GCP-WD/NEDD1
Identifier: 20.1.2.1.7
Parent bin: Cytoskeleton organisation > microtubular network > microtubule Tubulin heterodimer formation > gamma-Tubulin Ring Complex (gamma-TuRC)
